Organism: Lactococcus cremoris subsp. cremoris MG1363. Proteins placed by automatic annotation (unreviewed entries).

Sub-pathway: 5-phospho-alpha-D-ribose 1-diphosphate from D-ribose 5-phosphate (route I)
Step 1 of 1: ribose-phosphate diphosphokinase (EC 2.7.6.1). Genes: prsA (llmg_1743, A2RLY8), prsB (llmg_2046, A2RMS7)
  D-ribose 5-phosphate + ATP = 5-phospho-alpha-D-ribose 1-diphosphate + AMP + H(+) [RHEA:15609]

Pathway: 5-phospho-alpha-D-ribose 1-diphosphate biosynthesis (metabolic intermediate biosynthesis) in Lactococcus cremoris subsp. cremoris MG1363.
